Organism: Algoriphagus faecimaris. Proteins placed by automatic annotation (unreviewed entries).

Sub-pathway: L-cysteine from L-serine
Step 2 of 2: cysteine synthase (EC 2.5.1.47). Genes: SAMN04488104_1005114 (A0A1G6P930)
  O-acetyl-L-serine + hydrogen sulfide = L-cysteine + acetate [RHEA:14829]

Not placed at a step:
Other members. Genes: SAMN04488104_1005113 (A0A1G6PB18)

Pathway: L-cysteine biosynthesis (amino-acid biosynthesis) in Algoriphagus faecimaris.
